A KEGG organism pathway
Organism: Amycolatopsis albispora (Prokaryotes > Bacteria > Actinomycetota > Amycolatopsis)
Genes are placed on KEGG's reference pathway by orthology. The organism may not use every step.

## Reaction sequence 1
1. Cob(II)yrinate a,c diamide => Adenosyl cobyrinate a,c diamide. 2 ATP + 2 Cob(II)yrinate a,c diamide + [Reduced NADPH---hemoprotein reductase] <=> 2 Triphosphate + 2 Adenosyl cobyrinate a,c diamide + [Oxidized NADPH---hemoprotein reductase] (R12184, EC 2.5.1.17). Catalysed by cob(I)alamin adenosyltransferase: A4R43_22330; cob(I)alamin adenosyltransferase: A4R43_41545.
2. Adenosyl cobyrinate a,c diamide => Adenosyl cobyrinate hexaamide. Adenosyl cobyrinate a,c diamide + 4 L-Glutamine + 4 ATP + 4 H2O <=> Adenosyl cobyrinate hexaamide + 4 L-Glutamate + 4 Orthophosphate + 4 ADP (R05225, EC 6.3.5.10). Catalysed by adenosylcobyric acid synthase: A4R43_41580.
3. Adenosyl cobyrinate hexaamide => Adenosyl cobinamide. ATP + Adenosyl cobyrinate hexaamide + (R)-1-Aminopropan-2-ol <=> ADP + Orthophosphate + Adenosyl cobinamide (R07302, EC 6.3.1.10). Catalysed by adenosylcobinamide-phosphate synthase: A4R43_36090, A4R43_41575.
4. Adenosyl cobinamide => Adenosyl cobinamide phosphate. Adenosyl cobinamide + ATP <=> Adenosyl cobinamide phosphate + ADP (R05221, EC 2.7.1.156). Catalysed by adenosylcobinamide kinase / adenosylcobinamide-phosphate guanylyltransferase: A4R43_41570. Alternatively: Adenosyl cobinamide + GTP <=> Adenosyl cobinamide phosphate + GDP (R06558, EC 2.7.1.156). Catalysed by adenosylcobinamide kinase / adenosylcobinamide-phosphate guanylyltransferase: A4R43_41570.
- Alternative to steps 3-4: Adenosyl cobyrinate hexaamide => Adenosyl cobinamide phosphate. Adenosyl cobyrinate hexaamide + D-1-Aminopropan-2-ol O-phosphate + ATP <=> Adenosyl cobinamide phosphate + ADP + Orthophosphate (R06529, EC 6.3.1.10). Catalysed by adenosylcobinamide-phosphate synthase: A4R43_36090, A4R43_41575.
5. Adenosyl cobinamide phosphate => Adenosine-GDP-cobinamide. Adenosyl cobinamide phosphate + GTP <=> Adenosine-GDP-cobinamide + Diphosphate (R05222, EC 2.7.7.62). Catalysed by adenosylcobinamide kinase / adenosylcobinamide-phosphate guanylyltransferase: A4R43_41570.
6. New starting compound: Dimethylbenzimidazole => N1-(5-Phospho-alpha-D-ribosyl)-5,6-dimethylbenzimidazole. Nicotinate D-ribonucleotide + Dimethylbenzimidazole <=> Nicotinate + N1-(5-Phospho-alpha-D-ribosyl)-5,6-dimethylbenzimidazole + H+ (R04148, EC 2.4.2.21). Catalysed by nicotinate-nucleotide--dimethylbenzimidazole phosphoribosyltransferase: A4R43_17780, A4R43_41565.
7. N1-(5-Phospho-alpha-D-ribosyl)-5,6-dimethylbenzimidazole => alpha-Ribazole. N1-(5-Phospho-alpha-D-ribosyl)-5,6-dimethylbenzimidazole + H2O <=> alpha-Ribazole + Orthophosphate (R04594, EC 3.1.3.73). Catalysed by ribonuclease H / adenosylcobalamin/alpha-ribazole phosphatase: A4R43_36040.
8. Adenosine-GDP-cobinamide + alpha-Ribazole => Cobamide coenzyme. Cobamide coenzyme + GMP <=> Adenosine-GDP-cobinamide + alpha-Ribazole (R05223, EC 2.7.8.26). Catalysed by adenosylcobinamide-GDP ribazoletransferase: A4R43_41560.

## Reaction sequence 2
1. L-Glutamyl-tRNA(Glu) => (S)-4-Amino-5-oxopentanoate. L-Glutamyl-tRNA(Glu) + NADPH + H+ <=> (S)-4-Amino-5-oxopentanoate + tRNA(Glu) + NADP+ (R04109, EC 1.2.1.70). Catalysed by glutamyl-tRNA reductase: A4R43_32920.
2. (S)-4-Amino-5-oxopentanoate => 5-Aminolevulinate. 5-Aminolevulinate <=> (S)-4-Amino-5-oxopentanoate (R02272, EC 5.4.3.8). Catalysed by glutamate-1-semialdehyde 2,1-aminomutase: A4R43_09335, A4R43_32955.
3. 5-Aminolevulinate => Porphobilinogen. 2 5-Aminolevulinate <=> Porphobilinogen + 2 H2O (R00036, EC 4.2.1.24). Catalysed by porphobilinogen synthase: A4R43_32935.
4. Porphobilinogen => Hydroxymethylbilane. 4 Porphobilinogen + H2O <=> Hydroxymethylbilane + 4 Ammonia (R00084, EC 2.5.1.61). Catalysed by hydroxymethylbilane synthase: A4R43_32925.
5. Hydroxymethylbilane => Uroporphyrinogen III. Hydroxymethylbilane <=> Uroporphyrinogen III + H2O (R03165, EC 4.2.1.75). Catalysed by uroporphyrinogen-III synthase: A4R43_35915, A4R43_35940; uroporphyrinogen III methyltransferase / synthase: A4R43_32930.
6. Uroporphyrinogen III => Coproporphyrinogen III. Uroporphyrinogen III <=> Coproporphyrinogen III + 4 CO2 (R03197, EC 4.1.1.37). Catalysed by uroporphyrinogen decarboxylase: A4R43_13830.
7. Coproporphyrinogen III => Coproporphyrin III. Coproporphyrinogen III + 3 Oxygen <=> Coproporphyrin III + 3 Hydrogen peroxide (R04178, EC 1.3.3.15). Catalysed by protoporphyrinogen/coproporphyrinogen III oxidase: A4R43_13825, A4R43_40775.
8. Coproporphyrin III => Fe-coproporphyrin III. Fe-coproporphyrin III + 2 H+ <=> Coproporphyrin III + Fe2+ (R11329, EC 4.99.1.9). Catalysed by protoporphyrin/coproporphyrin ferrochelatase: A4R43_11015.
9. Fe-coproporphyrin III => Heme. Fe-coproporphyrin III + 2 Hydrogen peroxide <=> Heme + 2 CO2 + 4 H2O (R11522, EC 1.3.98.5). Catalysed by hydrogen peroxide-dependent heme synthase: A4R43_13820.

## Reaction sequence 3
1. L-Glutamyl-tRNA(Glu) => (S)-4-Amino-5-oxopentanoate. Reaction R04109 (A4R43_32920), as in step 1 of reaction sequence 2.
2. (S)-4-Amino-5-oxopentanoate => 5-Aminolevulinate. Reaction R02272 (A4R43_09335, A4R43_32955), as in step 2 of reaction sequence 2.
3. 5-Aminolevulinate => Porphobilinogen. Reaction R00036 (A4R43_32935), as in step 3 of reaction sequence 2.
4. Porphobilinogen => Hydroxymethylbilane. Reaction R00084 (A4R43_32925), as in step 4 of reaction sequence 2.
5. Hydroxymethylbilane => Uroporphyrinogen III. Reaction R03165 (A4R43_35915, A4R43_35940, A4R43_32930), as in step 5 of reaction sequence 2.
6. Uroporphyrinogen III => Precorrin 2. 2 S-Adenosyl-L-methionine + Uroporphyrinogen III <=> 2 S-Adenosyl-L-homocysteine + Precorrin 2 (R03194, EC 2.1.1.107). Catalysed by uroporphyrin-III C-methyltransferase / precorrin-2 dehydrogenase / sirohydrochlorin ferrochelatase: A4R43_11295; uroporphyrinogen III methyltransferase / synthase: A4R43_32930.
7. Precorrin 2 => Sirohydrochlorin. Precorrin 2 + NAD+ <=> Sirohydrochlorin + NADH + H+ (R03947, EC 1.3.1.76). Catalysed by uroporphyrin-III C-methyltransferase / precorrin-2 dehydrogenase / sirohydrochlorin ferrochelatase: A4R43_11295.
8. Sirohydrochlorin => Siroheme. Siroheme + 2 H+ <=> Fe2+ + Sirohydrochlorin (R02864, EC 4.99.1.4). Catalysed by uroporphyrin-III C-methyltransferase / precorrin-2 dehydrogenase / sirohydrochlorin ferrochelatase: A4R43_11295.

## Reaction sequence 4
1. Uroporphyrinogen III => Precorrin 2. Reaction R03194 (A4R43_11295, A4R43_32930), as in step 6 of reaction sequence 3.
2. Precorrin 2 => Precorrin 3A. S-Adenosyl-L-methionine + Precorrin 2 <=> S-Adenosyl-L-homocysteine + Precorrin 3A + H+ (R03948, EC 2.1.1.130). Catalysed by precorrin-2 C20-methyltransferase / precorrin-3B C17-methyltransferase: A4R43_41510.
3. Precorrin 3A => Precorrin 3B. Precorrin 3A + Oxygen + NADH + H+ <=> Precorrin 3B + NAD+ + H2O (R05217, EC 1.14.13.83). Catalysed by precorrin-3B synthase: A4R43_41500.
4. Precorrin 3B => Precorrin 4. S-Adenosyl-L-methionine + Precorrin 3B <=> S-Adenosyl-L-homocysteine + Precorrin 4 (R05180, EC 2.1.1.131). Catalysed by precorrin-2 C20-methyltransferase / precorrin-3B C17-methyltransferase: A4R43_41510.
5. Precorrin 4 => Precorrin 5. S-Adenosyl-L-methionine + Precorrin 4 <=> S-Adenosyl-L-homocysteine + Precorrin 5 (R05181, EC 2.1.1.133). Catalysed by precorrin-4/cobalt-precorrin-4 C11-methyltransferase: A4R43_41530.
6. Precorrin 5 => Precorrin 6X. Precorrin 6X + Acetate + S-Adenosyl-L-homocysteine <=> Precorrin 5 + S-Adenosyl-L-methionine + H2O (R05219, EC 2.1.1.152). Catalysed by precorrin-6A synthase: A4R43_37610.
7. Precorrin 6X => Precorrin 6Y. Precorrin 6Y + NADP+ <=> Precorrin 6X + NADPH + H+ (R05150, EC 1.3.1.54). Catalysed by precorrin-6A/cobalt-precorrin-6A reductase: A4R43_41520.
8. Precorrin 6Y => Precorrin 8X. 2 S-Adenosyl-L-methionine + Precorrin 6Y <=> 2 S-Adenosyl-L-homocysteine + Precorrin 8X + CO2 (R05149, EC 2.1.1.132). Catalysed by precorrin-6B C5,15-methyltransferase / cobalt-precorrin-6B C5,C15-methyltransferase: A4R43_41535.
9. Precorrin 8X <=> Hydrogenobyrinate (R05177, EC 5.4.99.61). Catalysed by precorrin-8X/cobalt-precorrin-8 methylmutase: cobH (A4R43_41505).
10. Hydrogenobyrinate => Hydrogenobyrinate a,c diamide. Hydrogenobyrinate + 2 L-Glutamine + 2 ATP + 2 H2O <=> Hydrogenobyrinate a,c diamide + 2 Orthophosphate + 2 L-Glutamate + 2 ADP (R05224, EC 6.3.5.9). Catalysed by cobyrinic acid a,c-diamide synthase: A4R43_41550.
11. Hydrogenobyrinate a,c diamide => Cob(II)yrinate a,c diamide. Hydrogenobyrinate a,c diamide + Cobalt ion + ATP + H2O <=> Cob(II)yrinate a,c diamide + Orthophosphate + ADP + H+ (R05227, EC 6.6.1.2). Catalysed by cobaltochelatase CobN: cobN (A4R43_41480).

## Reaction sequence 5 (genes listed for only part of it)
1. L-Glutamate => L-Glutamyl-tRNA(Glu). tRNA(Glu) + L-Glutamate + ATP <=> L-Glutamyl-tRNA(Glu) + Diphosphate + AMP (R05578, EC 6.1.1.17). Catalysed by glutamyl-tRNA synthetase: A4R43_19930.
2. L-Glutamyl-tRNA(Glu) => (S)-4-Amino-5-oxopentanoate. Reaction R04109 (A4R43_32920), as in step 1 of reaction sequence 2.
3. (S)-4-Amino-5-oxopentanoate => 5-Aminolevulinate. Reaction R02272 (A4R43_09335, A4R43_32955), as in step 2 of reaction sequence 2.
4. 5-Aminolevulinate => Porphobilinogen. Reaction R00036 (A4R43_32935), as in step 3 of reaction sequence 2.
5. Porphobilinogen => Hydroxymethylbilane. Reaction R00084 (A4R43_32925), as in step 4 of reaction sequence 2.
6. Hydroxymethylbilane => Uroporphyrinogen III. Reaction R03165 (A4R43_35915, A4R43_35940, A4R43_32930), as in step 5 of reaction sequence 2.
7. Uroporphyrinogen III => Coproporphyrinogen III. Reaction R03197 (A4R43_13830), as in step 6 of reaction sequence 2.
8. Coproporphyrinogen III => Protoporphyrinogen IX. Reaction R03220 or R06895. No gene is listed for this step.
9. Protoporphyrinogen IX => Protoporphyrin. Protoporphyrinogen IX + 3 Oxygen <=> Protoporphyrin + 3 Hydrogen peroxide (R03222, EC 1.3.3.4). Catalysed by protoporphyrinogen/coproporphyrinogen III oxidase: A4R43_13825, A4R43_40775.
10. Protoporphyrin => Heme. Protoporphyrin + Fe2+ <=> Heme + 2 H+ (R00310, EC 4.98.1.1). Catalysed by protoporphyrin/coproporphyrin ferrochelatase: A4R43_11015.

## Further reactions
- Cobalt-sirohydrochlorin => Cobalt-factor III. Cobalt-sirohydrochlorin + S-Adenosyl-L-methionine <=> Cobalt-factor III + S-Adenosyl-L-homocysteine (R05808, EC 2.1.1.151). Catalysed by precorrin-2 C20-methyltransferase / precorrin-3B C17-methyltransferase: A4R43_41510.
- Cobalt-precorrin 4 => Cobalt-precorrin 5A. Cobalt-precorrin 4 + S-Adenosyl-L-methionine <=> Cobalt-precorrin 5A + S-Adenosyl-L-homocysteine (R05810, EC 2.1.1.271). Catalysed by precorrin-4/cobalt-precorrin-4 C11-methyltransferase: A4R43_41530.
- Cobalt-precorrin 6 => Cobalt-dihydro-precorrin 6. Cobalt-precorrin 6 + NADH + H+ <=> Cobalt-dihydro-precorrin 6 + NAD+ (R05812, EC 1.3.1.106). Catalysed by precorrin-6A/cobalt-precorrin-6A reductase: A4R43_41520.
- Cobalt-dihydro-precorrin 6 => Cobalt-precorrin 7. Cobalt-dihydro-precorrin 6 + S-Adenosyl-L-methionine <=> Cobalt-precorrin 7 + S-Adenosyl-L-homocysteine + CO2 (R07774, EC 2.1.1.196). Catalysed by precorrin-6B C5,15-methyltransferase / cobalt-precorrin-6B C5,C15-methyltransferase: A4R43_41535.
- Cobalt-precorrin 7 => Cobalt-precorrin 8. Cobalt-precorrin 7 + S-Adenosyl-L-methionine <=> Cobalt-precorrin 8 + S-Adenosyl-L-homocysteine (R07775, EC 2.1.1.289). Catalysed by precorrin-6B C5,15-methyltransferase / cobalt-precorrin-6B C5,C15-methyltransferase: A4R43_41535.
- Cobalt-precorrin 8 <=> Cobyrinate (R05814, EC 5.4.99.60). Catalysed by precorrin-8X/cobalt-precorrin-8 methylmutase: cobH.
- Cobyrinate => Cob(II)yrinate a,c diamide. Cobyrinate + 2 L-Glutamine + 2 ATP + 2 H2O <=> Cob(II)yrinate a,c diamide + 2 L-Glutamate + 2 ADP + 2 Orthophosphate (R05815, EC 6.3.5.11). Catalysed by cobyrinic acid a,c-diamide synthase: A4R43_41550.
- Cob(I)yrinate a,c diamide => Adenosyl cobyrinate a,c diamide. Cob(I)yrinate a,c diamide + ATP <=> Adenosyl cobyrinate a,c diamide + Triphosphate (R05220, EC 2.5.1.17). Catalysed by cob(I)alamin adenosyltransferase: A4R43_22330; cob(I)alamin adenosyltransferase: A4R43_41545.
- Uroporphyrinogen I => Coproporphyrinogen I. Uroporphyrinogen I <=> Coproporphyrinogen I + 4 CO2 (R04972, EC 4.1.1.37). Catalysed by uroporphyrinogen decarboxylase: A4R43_13830.
- Protoporphyrin => Magnesium protoporphyrin. ATP + Protoporphyrin + Magnesium cation + H2O <=> ADP + Orthophosphate + Magnesium protoporphyrin + 2 H+ (R03877, EC 6.6.1.1). Catalysed by magnesium chelatase subunit D: A4R43_41540; magnesium chelatase subunit I: A4R43_11000.
- Fe2+ => Fe3+. Oxygen + 4 Fe2+ + 4 H+ <=> 4 Fe3+ + 2 H2O (R00078, EC 1.16.3.1). Catalysed by bacterioferritin B: A4R43_28585.
- Biliverdin => Bilirubin. Bilirubin + Oxidised coenzyme F420-(gamma-Glu)n <=> Biliverdin + Reduced coenzyme F420-(gamma-Glu)n (R12481, EC 1.3.98.-). Catalysed by F420H(2)-dependent biliverdin reductase: A4R43_11450.
- Heme => Heme O. Heme + H2O + trans,trans-Farnesyl diphosphate <=> Heme O + Diphosphate (R07411, EC 2.5.1.141). Catalysed by heme o synthase: A4R43_04975.
- Heme O => Heme A. Heme O + H2O + 2 Acceptor <=> Heme A + 2 Reduced acceptor (R07412, EC 1.17.99.9). Catalysed by heme a synthase: A4R43_05020.
- Heme => Biliverdin + Fe2+. Heme + 6 Reduced ferredoxin + 3 Oxygen + 6 H+ <=> Biliverdin + Fe2+ + CO + 6 Oxidized ferredoxin + 3 H2O (R11579, EC 1.14.15.20). Catalysed by heme oxygenase (biliverdin-producing, ferredoxin): A4R43_25760.
- Cob(I)alamin => Cobamide coenzyme. ATP + Cob(I)alamin <=> Triphosphate + Cobamide coenzyme (R01492, EC 2.5.1.17). Catalysed by cob(I)alamin adenosyltransferase: A4R43_22330; cob(I)alamin adenosyltransferase: A4R43_41545.
- Cobinamide => Adenosyl cobinamide. ATP + Cobinamide <=> Triphosphate + Adenosyl cobinamide (R07268, EC 2.5.1.17). Catalysed by cob(I)alamin adenosyltransferase: A4R43_22330; cob(I)alamin adenosyltransferase: A4R43_41545.

This pathway is Porphyrin metabolism - Amycolatopsis albispora.
KEGG pathway aab00860
Class: Metabolism > Metabolism of cofactors and vitamins

Porphyrins are a group of chemical compounds with the backbone ring structure consisting of four linked pyrrole units. Metal complexes of porphyrins, as well as those of corrinoids with the one-carbon shorter ring structure, play important biological roles. They include iron-containing heme, magnesium-containing chlorophyll, nickel-containing coenzyme F430 and cobalt-containing cobamide (such as vitamin B12 coenzyme) as shown in this map.

## Modules complete in this genome
- Cobalamin biosynthesis, cobyrinate a,c-diamide => cobalamin (M00122)
- Siroheme biosynthesis, glutamyl-tRNA => siroheme (M00846)
- Heme biosynthesis, bacteria, glutamyl-tRNA => coproporphyrin III => heme (M00926)
